Pathway: Glycosphingolipid biosynthesis - ganglio series - Camelina sativa (false flax)
KEGG pathway csat00604
Organism: Camelina sativa (false flax) (Eukaryotes > Plants > Eudicots > Mustard family)
Genes are placed on KEGG's reference pathway by orthology. The organism may not use every step.
Class: Metabolism > Glycan biosynthesis and metabolism

Reactions
  GM1 => GM2. GM1 + H2O <=> GM2 + D-Galactose (R06010, EC 3.2.1.23). Catalysed by beta-galactosidase: 104791541, 104781134, 104751150, 104701984, 104712908, 104711840.
  GM2 => GM3. GM2 + H2O <=> GM3 + N-Acetyl-D-galactosamine (R06004, EC 3.2.1.52). Catalysed by hexosaminidase: 104763419, 104781406, 104754710, 104712156, 104791815, 104773188, 104701157, 104750348.

Compounds on the reference map, across all species
Lactosylceramide; GM3; GM2; GM1; GD1a; GT1a; GD3; GD2; GD1b; GT1b; GQ1b; GT3; GT2; GT1c; GQ1c; GP1c; GA2; Asialo-GM1; GM1b; GD1c; GD1a; GT1aalpha; GQ1balpha; GM2alpha; GM1alpha; GD1beta; Fucosyl-GM1; N-Acetylgalactosaminyl GM1b; N-Acetylgalactosaminyl GD1a; 9-O-Acetylated GD3; 9-O-Acetylated GT3

Related pathways
  Sphingolipid metabolism
